Pathway: Teichoic acid biosynthesis - Treponema denticola
KEGG pathway tde00552
Organism: Treponema denticola (Prokaryotes > Bacteria > Spirochaetota > Treponema)
Genes are placed on KEGG's reference pathway by orthology. The organism may not use every step.
Class: Metabolism > Glycan biosynthesis and metabolism

Reactions:
  di-trans,poly-cis-Undecaprenyl diphosphate => di-trans,poly-cis-Undecaprenyl phosphate. di-trans,poly-cis-Undecaprenyl diphosphate + H2O <=> di-trans,poly-cis-Undecaprenyl phosphate + Orthophosphate (R05627, EC 3.6.1.27). Catalysed by undecaprenyl-diphosphatase: TDE_0172.
  UDP-N-acetyl-D-glucosamine + di-trans,poly-cis-Undecaprenyl phosphate => N-Acetyl-alpha-D-glucosaminyl-diphospho-ditrans,octacis-undecaprenol. UDP-N-acetyl-D-glucosamine + di-trans,poly-cis-Undecaprenyl phosphate <=> N-Acetyl-alpha-D-glucosaminyl-diphospho-ditrans,octacis-undecaprenol + UMP (R12859, EC 2.7.8.33). Catalysed by UDP-GlcNAc:undecaprenyl-phosphate/decaprenyl-phosphate GlcNAc-1-phosphate transferase: TDE_2670.
  N-Acetyl-alpha-D-glucosaminyl-diphospho-ditrans,octacis-undecaprenol + UDP-N-acetyl-D-mannosamine => N-Acetyl-beta-D-mannosaminyl-(1->4)-N-acetyl-alpha-D-glucosaminyl-diphospho-ditrans,octacis-undecaprenol. UDP-N-acetyl-D-mannosamine + N-Acetyl-alpha-D-glucosaminyl-diphospho-ditrans,octacis-undecaprenol <=> N-Acetyl-beta-D-mannosaminyl-(1->4)-N-acetyl-alpha-D-glucosaminyl-diphospho-ditrans,octacis-undecaprenol + UDP (R06129, EC 2.4.1.187). Catalysed by N-acetylglucosaminyldiphosphoundecaprenol N-acetyl-beta-D-mannosaminyltransferase: TDE_1876.
  UDP-D-glucose + 1,2-Diacyl-sn-glycerol => alpha-Glc-DAG. UDP-D-glucose + 1,2-Diacyl-sn-glycerol <=> UDP + alpha-Glc-DAG (R12902, EC 2.4.1.337). Catalysed by 1,2-diacylglycerol 3-alpha-glucosyltransferase: TDE_2034.
